Tricarboxylic acid cycle in Schaalia dentiphila ATCC 17982

Class: Carbohydrate metabolism. Proteins placed by automatic annotation (unreviewed entries).

Sub-pathway: (S)-malate from fumarate
Step 1 of 1: fumarate hydratase (EC 4.2.1.2). Genes: fumC (ACTODO_00020, A7B8S1)
  (S)-malate = fumarate + H2O [RHEA:12460]

Sub-pathway: succinyl-CoA from 2-oxoglutarate (dehydrogenase route)
Step 1 of 1: dihydrolipoyllysine-residue succinyltransferase (EC 2.3.1.61); oxoglutarate dehydrogenase (succinyl-transferring) (EC 1.2.4.2). Genes: sucA (ACTODO_02001, A7BE99)
  N(6)-[(R)-dihydrolipoyl]-L-lysyl-[protein] + succinyl-CoA = N(6)-[(R)-S(8)-succinyldihydrolipoyl]-L-lysyl-[protein] + CoA [RHEA:15213]
  N(6)-[(R)-lipoyl]-L-lysyl-[protein] + 2-oxoglutarate + H(+) = N(6)-[(R)-S(8)-succinyldihydrolipoyl]-L-lysyl-[protein] + CO2 [RHEA:12188]

Sub-pathway: succinate from succinyl-CoA (ligase route)
Step 1 of 1: succinate--CoA ligase (ADP-forming) (EC 6.2.1.5); succinate--CoA ligase (GDP-forming) (EC 6.2.1.4). Genes: sucD (ACTODO_02191, A7BET8), sucC (ACTODO_02192, A7BET9)
  succinate + ATP + CoA = succinyl-CoA + ADP + phosphate [RHEA:17661]
  GTP + succinate + CoA = succinyl-CoA + GDP + phosphate [RHEA:22120]
